L-methionine biosynthesis via salvage pathway in Sphingomonas changbaiensis NBRC 104936

Class: Amino-acid biosynthesis. Proteins placed by automatic annotation (unreviewed entries).

Sub-pathway: L-methionine from S-methyl-5-thio-alpha-D-ribose 1-phosphate
Step 1 of 6: S-methyl-5-thioribose-1-phosphate isomerase (EC 5.3.1.23). Genes: mtnA (SCH01S_01_01210, A0A0E9MKC9)
  5-(methylsulfanyl)-alpha-D-ribose 1-phosphate = 5-(methylsulfanyl)-D-ribulose 1-phosphate [RHEA:19989]
  5-deoxy-alpha-D-ribose 1-phosphate = 5-deoxy-D-ribulose 1-phosphate [RHEA:61296]
Step 2 of 6: methylthioribulose 1-phosphate dehydratase (EC 4.2.1.109). Genes: mtnB (SCH01S_01_01180, A0A0E9MLG0)
  5-(methylsulfanyl)-D-ribulose 1-phosphate = 5-methylsulfanyl-2,3-dioxopentyl phosphate + H2O [RHEA:15549]
Step 3 of 6: acireductone synthase (EC 3.1.3.77). Genes: mtnC (SCH01S_01_01200, A0A0E9MJI6)
  5-methylsulfanyl-2,3-dioxopentyl phosphate + H2O = 1,2-dihydroxy-5-(methylsulfanyl)pent-1-en-3-one + phosphate [RHEA:21700]
Step 5 of 6: acireductone dioxygenase (Fe(2+)-requiring) (EC 1.13.11.54); acireductone dioxygenase (Ni(2+)-requiring) (EC 1.13.11.53). Genes: mtnD (SCH01S_01_01190, A0A0E9MKM4)
  1,2-dihydroxy-5-(methylsulfanyl)pent-1-en-3-one + O2 = 4-methylsulfanyl-2-oxobutanoate + formate + 2 H(+) [RHEA:24504]
  1,2-dihydroxy-5-(methylsulfanyl)pent-1-en-3-one + O2 = 3-(methylsulfanyl)propanoate + CO + formate + 2 H(+) [RHEA:14161]
